Tyrosine, Tryptophan, and Phenylalanine Metabolism in Hirschia maritima DSM 19733
Subsystem of EMBL GEMs Hirschia maritima DSM 19733, a genome-scale metabolic model of Hirschia maritima DSM 19733. It holds 20 reactions and 23 genes.
The model file names no subsystems; reactions are grouped by the subsystem or pathway that their identifiers have in BiGG, VMH, KEGG or MetaCyc, so a group may be only a fragment of its pathway.

reaction | equation | compartment | EC | gene rule | PMID
3-deoxy-D-arabino-heptulosonate 7-phosphate synthetase | D-Erythrose 4-phosphate + H2O + Phosphoenolpyruvate -> 2-Dehydro-3-deoxy-D-arabino-heptonate 7-phosphate + Phosphate | cytosol | 2.5.1.54 | WP_018996242.1 | -
3-dehydroquinate synthase | 2-Dehydro-3-deoxy-D-arabino-heptonate 7-phosphate -> 3-Dehydroquinate + Phosphate | cytosol | 4.2.3.4 | WP_018998307.1 | -
3-dehydroquinate dehydratase, irreversible | 3-Dehydroquinate -> 3-Dehydroshikimate + H2O | cytosol | 4.2.1.10 | WP_018995556.1 or WP_018996181.1 | -
Shikimate dehydrogenase | 3-Dehydroshikimate + H+ + Nicotinamide adenine dinucleotide phosphate - reduced <-> Nicotinamide adenine dinucleotide phosphate + Shikimate | cytosol | 1.1.1.282 | WP_018997318.1 | -
Shikimate kinase | ATP + Shikimate -> ADP + H+ + Shikimate 5-phosphate | cytosol | 2.7.1.71 | WP_018998308.1 | -
3-phosphoshikimate 1-carboxyvinyltransferase | Phosphoenolpyruvate + Shikimate 5-phosphate <-> 5-O-(1-Carboxyvinyl)-3-phosphoshikimate + Phosphate | cytosol | 2.5.1.19 | WP_018995702.1 | -
Chorismate synthase | 5-O-(1-Carboxyvinyl)-3-phosphoshikimate -> Chorismate + Phosphate | cytosol | 4.2.3.5 | WP_018996517.1 | -
Anthranilate synthase | Chorismate + L-Glutamine -> Anthranilate + L-Glutamate + H+ + Pyruvate | cytosol | 4.1.3.27 | WP_018996920.1 or (WP_018996920.1 and WP_026296719.1) | -
Anthranilate phosphoribosyltransferase | Anthranilate + 5-Phospho-alpha-D-ribose 1-diphosphate -> Diphosphate + N-(5-Phospho-D-ribosyl)anthranilate | cytosol | 2.4.2.18 | WP_018996919.1 or WP_018996920.1 | -
Phosphoribosylanthranilate isomerase (irreversible) | N-(5-Phospho-D-ribosyl)anthranilate -> 1-(2-Carboxyphenylamino)-1-deoxy-D-ribulose 5-phosphate | cytosol | 5.3.1.24 | WP_018995709.1 | -
Indole-3-glycerol-phosphate synthase | 1-(2-Carboxyphenylamino)-1-deoxy-D-ribulose 5-phosphate + H+ -> C'-(3-Indolyl)-glycerol 3-phosphate + CO2 + H2O | cytosol | 4.1.1.48 | WP_018996918.1 | -
Tryptophan synthase (indoleglycerol phosphate) | C'-(3-Indolyl)-glycerol 3-phosphate + L-Serine -> Glyceraldehyde 3-phosphate + H2O + L-Tryptophan | cytosol | 4.2.1.20 | WP_018995710.1 and WP_018995714.1 | -
Tryptophan synthase (indoleglycerol phosphate) | C'-(3-Indolyl)-glycerol 3-phosphate -> Glyceraldehyde 3-phosphate + Indole | cytosol | 4.2.1.20 | WP_018995714.1 | -
Tryptophan synthase (indole) | Indole + L-Serine -> H2O + L-Tryptophan | cytosol | 4.2.1.20 | WP_018995710.1 | -
Phenylalanine transaminase | 2-Oxoglutarate + L-Phenylalanine <-> L-Glutamate + Phenylpyruvate | cytosol | 2.6.1.9 | WP_018995847.1 or WP_018996987.1 or WP_018997085.1 or WP_018997672.1 or WP_026296759.1 | -
Tyrosine transaminase | 2-Oxoglutarate + L-Tyrosine <-> 3-(4-Hydroxyphenyl)pyruvate + L-Glutamate | cytosol | 2.6.1.1, 2.6.1.5, 2.6.1.57 | WP_018995847.1 or WP_018996987.1 or WP_018997085.1 or WP_026296759.1 | -
Indolepyruvate ferredoxin oxidoreductase (phenylpyvurate) | Coenzyme A + Phenylpyruvate + Ferredoxin (oxidized form 4:2) <-> CO2 + H+ + Phenylacetyl-CoA + Ferredoxin (reduced form 4:2) | cytosol | - | - | -
Chorismate mutase | Chorismate -> Prephenate | cytosol | 5.4.99.5 | WP_018997885.1 | -
Prephenate dehydrogenase | Nicotinamide adenine dinucleotide + Prephenate -> 3-(4-Hydroxyphenyl)pyruvate + CO2 + Nicotinamide adenine dinucleotide - reduced | cytosol | 1.3.1.12 | WP_018995702.1 or WP_018997084.1 or WP_018997885.1 | -
Prephenate dehydratase | H+ + Prephenate -> CO2 + H2O + Phenylpyruvate | cytosol | 4.2.1.91 | WP_018998009.1 | -